# External stimuli response > pathogen > effector-triggered immunity (ETI) network > EDS1-PAD4/SAG101 signalling heterodimers > component SAG101

Organism: Populus trichocarpa
Source: MapMan bin assignment (PLAZA 5.0)

Genes assigned to this bin (4):
LOC18095161, LOC7458878, LOC7469644, LOC7484086

Identifier: 26.9.2.4.3
Parent bin: External stimuli response > pathogen > effector-triggered immunity (ETI) network > EDS1-PAD4/SAG101 signalling heterodimers
